Gut microbiome atlas model msp_0788: Arginine and proline metabolism
Organism: unclassified Rhodospirillaceae (metagenomic species pangenome msp_0788)
6 reactions.
The model file names no subsystems; reactions are grouped by the subsystem or pathway that their identifiers have in BiGG, VMH, KEGG or MetaCyc, so a group may be only a fragment of its pathway.

reaction | equation | compartment | EC | gene rule | PMID
L-Arginine carboxy-lyase | L-Arginine + H+ -> CO2 + Agmatine | cytosol | 4.1.1.19 | - | -
Agmatine iminohydrolase | H2O + Agmatine -> NH3 + N-Carbamoylputrescine | cytosol | 3.5.3.12 | - | -
N-Carbamoylputrescine amidohydrolase | H2O + 2 H+ + N-Carbamoylputrescine -> CO2 + NH3 + Putrescine | cytosol | 3.5.1.53 | - | -
Acetyl-CoA:alkane-alpha,omega-diamine N-acetyltransferase | Acetyl-CoA + Putrescine -> CoA + H+ + N-Acetylputrescine | cytosol | 2.3.1.57 | - | -
putrescine:2-oxoglutarate aminotransferase | 2-Oxoglutarate + Putrescine <-> L-Glutamate + 4-Aminobutanal | cytosol | 2.6.1.29, 2.6.1.82 | - | -
N2-Acetyl-L-ornithine amidohydrolase | H2O + N-Acetylornithine -> Acetate + Ornithine | cytosol | 3.5.1.14, 3.5.1.16 | - | -